A KEGG organism pathway
Organism: Peptoniphilus sp. ING2-D1G (Prokaryotes > Bacteria > other Bacillota > Peptoniphilus)
Derived from the reference map by orthology, which does not show that the pathway is active here.

Reactions
- L-Leucine <=> 4-Methyl-2-oxopentanoate. L-Leucine + 2-Oxoglutarate <=> 4-Methyl-2-oxopentanoate + L-Glutamate (R01090, EC 2.6.1.42). Catalysed by branched-chain amino acid aminotransferase: ilvE (ING2D1G_1212).
- Enzyme N6-(dihydrolipoyl)lysine => Enzyme N6-(lipoyl)lysine. Enzyme N6-(dihydrolipoyl)lysine + NAD+ <=> Enzyme N6-(lipoyl)lysine + NADH + H+ (R07618, EC 1.8.1.4). Catalysed by dihydrolipoyl dehydrogenase: acoL (ING2D1G_0409).
- (S)-2-Methylbutanoyl-CoA => 2-Methylbut-2-enoyl-CoA. (S)-2-Methylbutanoyl-CoA + Acceptor <=> 2-Methylbut-2-enoyl-CoA + Reduced acceptor (R03172, EC 1.3.8.1). Catalysed by butyryl-CoA dehydrogenase: bcd1 (ING2D1G_1009), bcd5 (ING2D1G_1407).
- Acetyl-CoA <=> Acetoacetyl-CoA. 2 Acetyl-CoA <=> CoA + Acetoacetyl-CoA (R00238, EC 2.3.1.9). Catalysed by acetyl-CoA C-acetyltransferase: thlA (ING2D1G_1410).
- 2-Methylpropanoyl-CoA => 2-Methylprop-2-enoyl-CoA. 2-Methylpropanoyl-CoA + Acceptor <=> 2-Methylprop-2-enoyl-CoA + Reduced acceptor (R02661, EC 1.3.8.1). Catalysed by butyryl-CoA dehydrogenase: bcd1, bcd5.
- (S)-Methylmalonate semialdehyde => Methylmalonate. (S)-Methylmalonate semialdehyde + NAD+ + H2O <=> Methylmalonate + NADH + H+ (R03869, EC 1.2.1.3). Catalysed by aldehyde dehydrogenase (NAD+): ywdH (ING2D1G_0383).
- L-Valine <=> 3-Methyl-2-oxobutanoic acid. L-Valine + 2-Oxoglutarate <=> 3-Methyl-2-oxobutanoic acid + L-Glutamate (R01214, EC 2.6.1.42). Catalysed by branched-chain amino acid aminotransferase: ilvE.
- L-Isoleucine <=> (S)-3-Methyl-2-oxopentanoic acid. L-Isoleucine + 2-Oxoglutarate <=> (S)-3-Methyl-2-oxopentanoic acid + L-Glutamate (R02199, EC 2.6.1.42). Catalysed by branched-chain amino acid aminotransferase: ilvE.

Name of this pathway: Valine, leucine and isoleucine degradation - Peptoniphilus sp. ING2-D1G
KEGG pathway ped00280
Class: Metabolism > Amino acid metabolism
